Ubiquinone and other terpenoid-quinone biosynthesis - Grus americana (Whooping crane)
KEGG pathway game00130
Organism: Grus americana (Whooping crane) (Eukaryotes > Animals > Birds > other Neoaves)
Derived from the reference map by orthology, which does not show that the pathway is active here.
Only part of this genome's gene assignments is listed here.
Class: Metabolism > Metabolism of cofactors and vitamins

Ubiquinone biosynthesis, eukaryotes, 4-hydroxybenzoate + polyprenyl-PP => ubiquinone (module M00128, complete in this genome):
1. 4-Hydroxybenzoate + all-trans-Polyprenyl diphosphate => 4-Hydroxy-3-polyprenylbenzoate. all-trans-Polyprenyl diphosphate + 4-Hydroxybenzoate <=> 4-Hydroxy-3-polyprenylbenzoate + Diphosphate (R05000, EC 2.5.1.39). Catalysed by 4-hydroxybenzoate polyprenyltransferase: COQ2 (129206269).
2. 4-Hydroxy-3-polyprenylbenzoate => 3,4-Dihydroxy-5-polyprenylbenzoate. Reaction R08770.
3. 3,4-Dihydroxy-5-polyprenylbenzoate => 3-Methoxy-4-hydroxy-5-polyprenylbenzoate. 3,4-Dihydroxy-5-polyprenylbenzoate + S-Adenosyl-L-methionine <=> 3-Methoxy-4-hydroxy-5-polyprenylbenzoate + S-Adenosyl-L-homocysteine (R08771, EC 2.1.1.114). Catalysed by polyprenyldihydroxybenzoate methyltransferase / 3-demethylubiquinol 3-O-methyltransferase: COQ3 (129205147).
4. 3-Methoxy-4-hydroxy-5-polyprenylbenzoate => 2-Polyprenyl-6-methoxyphenol. 3-Methoxy-4-hydroxy-5-polyprenylbenzoate <=> 2-Polyprenyl-6-methoxyphenol + CO2 (R08772, EC 4.1.1.130). Catalysed by 4-hydroxy-3-methoxy-5-polyprenylbenzoate decarboxylase: COQ4 (129215500).
5. 2-Polyprenyl-6-methoxyphenol => 2-Methoxy-6-all-trans-polyprenyl-1,4-benzoquinol. Reaction R13426.
6. 2-Methoxy-6-all-trans-polyprenyl-1,4-benzoquinol => 5-Methoxy-2-methyl-3-(all-trans-polyprenyl)benzene-1,4-diol. Reaction R09737.
7. 5-Methoxy-2-methyl-3-(all-trans-polyprenyl)benzene-1,4-diol <=> 2-Polyprenyl-3-methyl-6-methoxy-1,4-benzoquinone. Reaction R13456.
8. 2-Polyprenyl-3-methyl-6-methoxy-1,4-benzoquinone => 2-Polyprenyl-3-methyl-5-hydroxy-6-methoxy-1,4-benzoquinone. 2-Polyprenyl-3-methyl-6-methoxy-1,4-benzoquinone + NADH + Oxygen <=> 2-Polyprenyl-3-methyl-5-hydroxy-6-methoxy-1,4-benzoquinone + NAD+ + H2O (R13408, EC 1.14.13.253). Catalysed by 3-demethoxyubiquinone 3-hydroxylase (NADH): COQ7 (129213088).
9. 2-Polyprenyl-3-methyl-5-hydroxy-6-methoxy-1,4-benzoquinone <=> Ubiquinone. 2-Polyprenyl-3-methyl-5-hydroxy-6-methoxy-1,4-benzoquinone + S-Adenosyl-L-methionine <=> Ubiquinone + S-Adenosyl-L-homocysteine (R08781, EC 2.1.1.64). Catalysed by polyprenyldihydroxybenzoate methyltransferase / 3-demethylubiquinol 3-O-methyltransferase: COQ3.

Further reactions:
* Phylloquinol => Vitamin K1 epoxide. Gla protein + Vitamin K1 epoxide + H2O <=> Gla protein precursor + Phylloquinol + CO2 + Oxygen (R05144, EC 4.1.1.90). Catalysed by vitamin K-dependent gamma-carboxylase: GGCX (129196606).
* Vitamin K1 epoxide => Phylloquinone. Phylloquinone + Oxidized dithiothreitol + H2O <=> Vitamin K1 epoxide + Dithiothreitol (R03511, EC 1.17.4.4). Catalysed by vitamin-K-epoxide reductase (warfarin-sensitive): VKORC1L1 (129214933).
* Menaquinol => 2,3-Epoxymenaquinone. 2,3-Epoxymenaquinone + Gla protein + H2O <=> Menaquinol + Gla protein precursor + CO2 + Oxygen (R09991, EC 4.1.1.90). Catalysed by vitamin K-dependent gamma-carboxylase: GGCX.
* 2,3-Epoxymenaquinone => Menaquinone. 2,3-Epoxymenaquinone + Dithiothreitol <=> Menaquinone + Oxidized dithiothreitol + H2O (R09992, EC 1.17.4.4). Catalysed by vitamin-K-epoxide reductase (warfarin-sensitive): VKORC1L1.
* L-Tyrosine => 3-(4-Hydroxyphenyl)pyruvate. L-Tyrosine + 2-Oxoglutarate <=> 3-(4-Hydroxyphenyl)pyruvate + L-Glutamate (R00734, EC 2.6.1.5). Catalysed by tyrosine aminotransferase: TAT (129212083).
* 2-Hexaprenyl-3-methyl-5-hydroxy-6-methoxy-1,4-benzoquinone => Ubiquinone. 2-Hexaprenyl-3-methyl-5-hydroxy-6-methoxy-1,4-benzoquinone + S-Adenosyl-L-methionine <=> Ubiquinone-6 + S-Adenosyl-L-homocysteine (R02175, EC 2.1.1.64). Catalysed by polyprenyldihydroxybenzoate methyltransferase / 3-demethylubiquinol 3-O-methyltransferase: COQ3.
* S-Adenosyl-L-methionine + 3-Demethylubiquinone-9 <=> S-Adenosyl-L-homocysteine + Ubiquinone-9 (R07235, EC 2.1.1.64). Catalysed by polyprenyldihydroxybenzoate methyltransferase / 3-demethylubiquinol 3-O-methyltransferase: COQ3.

Modules complete in this genome:
* Ubiquinone biosynthesis, eukaryotes, 4-hydroxybenzoate + polyprenyl-PP => ubiquinone (M00128)
